One subsystem of Path2Models BMID000000140893, a genome-scale metabolic model of Plasmodium chabaudi chabaudi: 9 reactions and 3 genes.
The model assigns no subsystems; reactions are grouped by the KEGG pathway of their KEGG reaction, so a group may be only a fragment of its pathway. Arrows are two-way because the pipeline did not curate directions.

1. S-adenosyl-L-methionine:3-polyprenylcatechol 1-O-methyltransferase, EC 2.1.1.222
   H(+) + S-adenosyl-L-homocysteine + 2-Polyprenyl-6-methoxyphenol <-> S-adenosyl-L-methionine + 2-Polyprenyl-6-hydroxyphenol  (intracellular)
   Genes: PC000582_04_0

2. S-adenosyl-L-methionine:3-(all-trans-octaprenyl)benzene-1,2-diol 2-O-methyltransferase, EC 2.1.1.222, 2.1.1.64
   H(+) + 2-methoxy-6-(all-trans-octaprenyl)phenol + S-adenosyl-L-homocysteine <-> S-adenosyl-L-methionine + 3-(all-trans-octaprenyl)benzene-1,2-diol  (intracellular)
   Genes: PC000582_04_0

3. R08781, EC 2.1.1.114, 2.1.1.64
   S-adenosyl-L-homocysteine + Ubiquinone <-> S-adenosyl-L-methionine + 2-Polyprenyl-3-methyl-5-hydroxy-6-methoxy-1,4-benzoquinone  (intracellular)
   Genes: PC000582_04_0

4. R05614, EC 2.1.1.64
   H(+) + S-adenosyl-L-homocysteine + Ubiquinone-8 <-> S-adenosyl-L-methionine + 5-hydroxy-6-methoxy-3-methyl-2-octaprenyl-1,4-benzoquinone  (intracellular)
   Genes: PC000582_04_0

5. R08774, EC 2.1.1.201
   S-adenosyl-L-homocysteine + 2-Polyprenyl-3-methyl-6-methoxy-1,4-benzoquinone <-> S-adenosyl-L-methionine + 2-Polyprenyl-6-methoxy-1,4-benzoquinone  (intracellular)
   Genes: PC000536_04_0

6. R04983, EC 2.1.1.201
   H(+) + S-adenosyl-L-homocysteine + 2-Hexaprenyl-3-methyl-6-methoxy-1,4-benzoquinone <-> S-adenosyl-L-methionine + 2-hexaprenyl-6-methoxy-1,4-benzoquinone  (intracellular)
   Genes: PC000536_04_0

7. Polyisopentenylpyrolinate:4-hydroxybenzoate nonaprenyltransferase, EC 2.5.1.-, 2.5.1.39
   H(+) + diphosphate(3-) + 4-Hydroxy-3-polyprenylbenzoate <-> 4-hydroxybenzoate + all-trans-Polyprenyl diphosphate  (intracellular)
   Genes: PC000068_05_0

8. R05616, EC 2.5.1.-, 2.5.1.39
   all-trans-Hexaprenyl diphosphate + 4-hydroxybenzoate <-> diphosphate(3-) + 3-hexaprenyl-4-hydroxybenzoate  (intracellular)
   Genes: PC000068_05_0

9. solanesyl-diphosphate:4-hydroxybenzoate nonaprenyltransferase, EC 2.5.1.39
   H(+) + diphosphate(3-) + nonaprenyl-4-hydroxybenzoate <-> 4-hydroxybenzoate + Solanesyl diphosphate  (intracellular)
   Genes: PC000068_05_0

Genes: PC000582_04_0, PC000068_05_0, PC000536_04_0

Subsystem: Ubiquinone and other terpenoid-quinone biosynthesis